# Caprolactam degradation - Bacterioplanes sanyensis
KEGG pathway bsan00930
Organism: Bacterioplanes sanyensis (Prokaryotes > Bacteria > other Gammaproteobacteria > Bacterioplanes)
Projected from a reference pathway through KEGG orthologs, so not all of it need apply to this organism.
Class: Metabolism > Xenobiotics biodegradation and metabolism

Reactions
5-Carboxy-2-pentenoyl-CoA => (3S)-3-Hydroxyadipyl-CoA. 5-Carboxy-2-pentenoyl-CoA + H2O <=> (3S)-3-Hydroxyadipyl-CoA (R06942, EC 4.2.1.17). Catalysed by 3-hydroxyacyl-CoA dehydrogenase / enoyl-CoA hydratase / 3-hydroxybutyryl-CoA epimerase: CHH28_09885; 3-hydroxyacyl-CoA dehydrogenase / enoyl-CoA hydratase / 3-hydroxybutyryl-CoA epimerase / enoyl-CoA isomerase: CHH28_16105.
(3S)-3-Hydroxyadipyl-CoA => 3-Oxoadipyl-CoA. (3S)-3-Hydroxyadipyl-CoA + NAD+ <=> 3-Oxoadipyl-CoA + NADH + H+ (R06941, EC 1.1.1.35). Catalysed by 3-hydroxyacyl-CoA dehydrogenase / enoyl-CoA hydratase / 3-hydroxybutyryl-CoA epimerase: CHH28_09885; 3-hydroxyacyl-CoA dehydrogenase / enoyl-CoA hydratase / 3-hydroxybutyryl-CoA epimerase / enoyl-CoA isomerase: CHH28_16105.
Cyclohexane => Cyclohexanol. Cyclohexane + Oxygen + NADH + H+ <=> Cyclohexanol + NAD+ + H2O (R06945, EC 1.14.15.3). Catalysed by alkane 1-monooxygenase: CHH28_13540.
